Tyrosine metabolism - Candidatus Desulfovibrio trichonymphae
KEGG pathway dtr00350
Organism: Candidatus Desulfovibrio trichonymphae (Prokaryotes > Bacteria > Thermodesulfobacteriota > Desulfovibrio)
Genes are placed on KEGG's reference pathway by orthology. The organism may not use every step.
Class: Metabolism > Amino acid metabolism

Reactions
- L-Tyrosine <=> 3-(4-Hydroxyphenyl)pyruvate. L-Tyrosine + 2-Oxoglutarate <=> 3-(4-Hydroxyphenyl)pyruvate + L-Glutamate (R00734, EC 2.6.1.1, 2.6.1.9). Catalysed by aspartate aminotransferase: aspB (RSDT_0548); histidinol-phosphate aminotransferase: hisC (RSDT_0161); aspartate aminotransferase: yhdR (RSDT_0562).
